Organism: Rattus norvegicus (translated from human by orthology)

Regulation collected from pathway and interaction resources:
1. Binding partners, no direction known: Gsk3a [HINT, IntAct, Lit-BM-17; PMID 20368287, 33961781, 35271311, 23602568]

Target: A0A0H2UHD3
Identifier: A0A0H2UHD3